Organism: Heliomicrobium gestii. Proteins placed by automatic annotation (unreviewed entries).

Member: magnesium chelatase (EC 6.6.1.1). Genes: bchD (GTO89_07000, A0A845L9A3), bchI (GTO89_07005, A0A845LDT4)
  protoporphyrin IX + Mg(2+) + ATP + H2O = Mg-protoporphyrin IX + ADP + phosphate + 3 H(+) [RHEA:13961]
Other members. Genes: bchB (GTO89_07010, A0A845LCY6)

Pathway: bacteriochlorophyll biosynthesis (porphyrin-containing compound metabolism) in Heliomicrobium gestii.
